Organism: Kushneria marisflavi SW32, genome GCF_002157205.1 (Gammaproteobacteria); 1 of 4 orthologous groups of one pathway present.

- TamB, Autotransporter translocation and assembly protein TamB (COG2911): B9H00_RS00210 (WP_086898952.1, 1364 aa)
Not found in this genome: FhaC (COG2831), Hia (COG5295), EstA (COG5571)

Pathway or system: Type V secretion system.
